Renin-angiotensin system - Nomascus leucogenys (northern white-cheeked gibbon)
KEGG pathway nle04614
Organism: Nomascus leucogenys (northern white-cheeked gibbon) (Eukaryotes > Animals > Mammals > Primates)
Derived from the reference map by orthology, which does not show that the pathway is active here.
Class: Organismal Systems > Endocrine system

[Interactions and regulation (reference wiring, genes placed by orthology)]
Angiotensin (1-7) activates MAS1.
Alamandine activates MRGPRD.
REN activates ATP6AP2.
Angiotensin II activates AGTR2 and AGTR1.
Angiotensin A activates AGTR2 and AGTR1.
Angiotensin IV activates LNPEP.
Angiotensin III activates AGTR2 and AGTR1.

[Genes]
LNPEP (100603383): leucyl-cystinyl aminopeptidase [K01257; EC 3.4.11.3]
100592115: angiotensin-converting enzyme [K01283; EC 3.4.15.1]
105737894: LOW QUALITY PROTEIN: angiotensin-converting enzyme-like protein Ace3 [K01283; EC 3.4.15.1]
PRCP (100605917): lysosomal Pro-X carboxypeptidase isoform X1 [K01285; EC 3.4.16.2]
CTSG (100591056): cathepsin G [K01319; EC 3.4.21.20]
PREP (100589000): prolyl endopeptidase isoform X1 [K01322; EC 3.4.21.26]
KLK1 (115836983): kallikrein-1 [K01325; EC 3.4.21.35]
CMA1 (100590719): chymase isoform X1 [K01329; EC 3.4.21.39]
REN (100592810): renin [K01380; EC 3.4.23.15]
MME (100587997): neprilysin isoform X1 [K01389; EC 3.4.24.11]
THOP1 (100583449): thimet oligopeptidase [K01392; EC 3.4.24.15]
NLN (100599931): neurolysin, mitochondrial isoform X1 [K01393; EC 3.4.24.16]
AGTR1 (100603931): type-1 angiotensin II receptor isoform X3 [K04166]
AGTR2 (100605755): type-2 angiotensin II receptor [K04167]
MAS1 (100601294): proto-oncogene Mas [K04303]
MRGPRD (100589316): mas-related G-protein coupled receptor member D [K08392]
CPA3 (100606371): mast cell carboxypeptidase A [K08780; EC 3.4.17.1]
ACE2 (100602708): angiotensin-converting enzyme 2 [K09708; EC 3.4.17.23]
AGT (100605443): angiotensinogen [K09821]
ANPEP (100589629): aminopeptidase N [K11140; EC 3.4.11.2]
ENPEP (100585392): glutamyl aminopeptidase [K11141; EC 3.4.11.7]
CTSA (100584301): lysosomal protective protein [K13289; EC 3.4.16.5]
ATP6AP2 (100582064): renin receptor [K19514]
